Glycine biosynthesis in Actinomyces respiraculi

Class: Amino-acid biosynthesis. Proteins placed by automatic annotation (unreviewed entries).

Sub-pathway: glycine from L-serine
Step 1 of 1: glycine hydroxymethyltransferase (EC 2.1.2.1). Genes: glyA (ID810_08690, A0A7T0LNF1)
  (6R)-5,10-methylene-5,6,7,8-tetrahydrofolate + glycine + H2O = (6S)-5,6,7,8-tetrahydrofolate + L-serine [RHEA:15481]
